MapMan bin: Protein modification > phosphorylation > protein serine/threonine phosphatase superfamily > PPM/PP2C Mn/Mg-dependent phosphatase families > clade J phosphatase
Species: Brassica oleracea
Database: MapMan bin assignment (PLAZA 5.0)
Identifier: 18.4.25.2.10
Parent bin: Protein modification > phosphorylation > protein serine/threonine phosphatase superfamily > PPM/PP2C Mn/Mg-dependent phosphatase families

Genes assigned to this bin (1):
- BolC4t24522H
